MapMan bin: External stimuli response > pathogen > effector-triggered immunity (ETI) network > TNL-mediated effector-triggered immunity
Species: Magnolia biondii
Database: MapMan bin assignment (PLAZA 5.0)
Identifier: 26.9.2.1
Parent bin: External stimuli response > pathogen > effector-triggered immunity (ETI) network
Child terms with annotated genes: External stimuli response > pathogen > effector-triggered immunity (ETI) network > TNL-mediated effector-triggered immunity > regulatory protein (ADR) (1)

External stimuli response > pathogen > effector-triggered immunity (ETI) network > TNL-mediated effector-triggered immunity > regulatory protein (ADR) (1):
MBI16_g24703_MAGBIO
